Receptor: CXCR3
Organism: Sus scrofa

Ligands in cell-cell communication lists:
- CCL11: listed by ConnectomeDB2025; inferred from the human pair; PMID 12884299, 9660793
- CCL2 (C-C motif chemokine 2): listed by ConnectomeDB2025; inferred from the human pair; PMID 9660793
- CCL20: listed by ConnectomeDB2025; inferred from the human pair; PMID 9660793
- CCL21: listed by ConnectomeDB2025; inferred from the human pair; PMID 10556837, 11225989, 9653165
- CXCL10: listed by ConnectomeDB2025; inferred from the human pair; PMID 10233762, 10556837, 12571234, 15761110, 28724396, 9064356, 9660793
- CXCL11: listed by ConnectomeDB2025; inferred from the human pair; PMID 10556837, 12884299, 15273303, 15761110, 9625760
- CXCL12: listed by ConnectomeDB2025; inferred from the human pair; PMID 9660793
- CXCL13: listed by ConnectomeDB2025; inferred from the human pair; PMID 11554781
- CXCL9: listed by ConnectomeDB2025; inferred from the human pair; PMID 10556837, 12782716, 15761110, 9660793
- PGLYRP1: listed by ConnectomeDB2025; inferred from the human pair; PMID 30713770
- PPBP (Platelet basic protein): listed by ConnectomeDB2025; inferred from the human pair; PMID 12782716, 28859966
- S100A4: listed by ConnectomeDB2025; inferred from the human pair; PMID 30713770